Organism: Arenimonas metalli CF5-1. Proteins placed by automatic annotation (unreviewed entries).

Sub-pathway: glycolate from 2-phosphoglycolate
Step 1 of 1: phosphoglycolate phosphatase (EC 3.1.3.18). Genes: N787_13180 (A0A091BM34)
  2-phosphoglycolate + H2O = glycolate + phosphate [RHEA:14369]

Pathway: glycolate biosynthesis (organic acid metabolism) in Arenimonas metalli CF5-1.
